Organism: Rhinopithecus bieti. Proteins placed by automatic annotation (unreviewed entries).

Sub-pathway: glutaryl-CoA from L-lysine
Step 6 of 6: dihydrolipoyllysine-residue succinyltransferase (EC 2.3.1.61). Genes: ENSRBIG00000044815.1 (A0A2K6N5H9)
  N(6)-[(R)-dihydrolipoyl]-L-lysyl-[protein] + succinyl-CoA = N(6)-[(R)-S(8)-succinyldihydrolipoyl]-L-lysyl-[protein] + CoA [RHEA:15213]

Not placed at a step:
Other members. Genes: ENSRBIG00000019142.1 (A0A2K6JYQ1)

Pathway: L-lysine degradation via saccharopine pathway (amino-acid degradation) in Rhinopithecus bieti.
